A KEGG organism pathway
Organism: Ligilactobacillus ruminis (Prokaryotes > Bacteria > Bacilli > Ligilactobacillus)
Projected from a reference pathway through KEGG orthologs, so not all of it need apply to this organism.

Reactions
L-Glutamate => gamma-L-Glutamyl-L-cysteine. ATP + L-Glutamate + L-Cysteine <=> ADP + Orthophosphate + gamma-L-Glutamyl-L-cysteine (R00894, EC 6.3.2.2). Catalysed by glutamate---cysteine ligase / glutathione synthase: LRC_13280.
gamma-L-Glutamyl-L-cysteine => Glutathione. ATP + gamma-L-Glutamyl-L-cysteine + Glycine <=> ADP + Orthophosphate + Glutathione (R00497, EC 6.3.2.3). Catalysed by glutamate---cysteine ligase / glutathione synthase: LRC_13280.
Cys-Gly => Glycine + L-Cysteine. Cys-Gly + H2O <=> L-Cysteine + Glycine (R00899, EC 3.4.11.2). Catalysed by aminopeptidase N: LRC_11250.
R-S-Cysteinylglycine => S-Substituted L-cysteine + Glycine. R-S-Cysteinylglycine + H2O <=> S-Substituted L-cysteine + Glycine (R04951, EC 3.4.11.2). Catalysed by aminopeptidase N: LRC_11250.
NADP+ => NADPH. Isocitrate + NADP+ <=> 2-Oxoglutarate + CO2 + NADPH + H+ (R00267, EC 1.1.1.42). Catalysed by isocitrate dehydrogenase: LRC_05960.
NADP+ => NADPH. 6-Phospho-D-gluconate + NADP+ <=> D-Ribulose 5-phosphate + CO2 + NADPH + H+ (R01528, EC 1.1.1.44). Catalysed by 6-phosphogluconate dehydrogenase: 6pgd (LRC_12450).
NADP+ => NADPH. beta-D-Glucose 6-phosphate + NADP+ <=> D-Glucono-1,5-lactone 6-phosphate + NADPH + H+ (R02736, EC 1.1.1.363, 1.1.1.49). Catalysed by glucose-6-phosphate 1-dehydrogenase: zwf (LRC_14040).

This pathway is Glutathione metabolism - Ligilactobacillus ruminis.
KEGG pathway lrm00480
Class: Metabolism > Metabolism of other amino acids
